Organism: Lonicera japonica
Source: MapMan bin assignment (PLAZA 5.0)

Genes assigned to this bin (2):
- Lj1A906T50
- Lj8A188T55

MapMan bin: Protein biosynthesis > translation elongation > eEF2 mRNA-translocation factor activity > mRNA-translocation factor (eEF2)
Identifier: 17.5.2.1
Parent bin: Protein biosynthesis > translation elongation > eEF2 mRNA-translocation factor activity
